MapMan bin: Coenzyme metabolism > tetrahydrofolate metabolism > p-aminobenzoate biosynthesis > aminodeoxychorismate synthase
Species: Magnolia biondii
Database: MapMan bin assignment (PLAZA 5.0)
Identifier: 7.5.1.1
Parent bin: Coenzyme metabolism > tetrahydrofolate metabolism > p-aminobenzoate biosynthesis

Genes assigned to this bin (1):
- MBI13_g34045_MAGBIO
